Pentose phosphate pathway in Xanthomonas theicola

Class: Carbohydrate degradation. Proteins placed by automatic annotation (unreviewed entries).

Sub-pathway: D-ribose 5-phosphate from D-ribulose 5-phosphate (non-oxidative stage)
Step 1 of 1: ribose-5-phosphate isomerase (EC 5.3.1.6). Genes: rpiA (XthCFBP4691_17545, A0A2S6ZB40)
  aldehydo-D-ribose 5-phosphate = D-ribulose 5-phosphate [RHEA:14657]

Sub-pathway: D-glyceraldehyde 3-phosphate and beta-D-fructose 6-phosphate from D-ribose 5-phosphate and D-xylulose 5-phosphate (non-oxidative stage)
Step 2 of 3: transaldolase (EC 2.2.1.2). Genes: tal (XthCFBP4691_10800, A0A2S6ZET6)
  D-sedoheptulose 7-phosphate + D-glyceraldehyde 3-phosphate = D-erythrose 4-phosphate + beta-D-fructose 6-phosphate [RHEA:17053]

Sub-pathway: D-ribulose 5-phosphate from D-glucose 6-phosphate (oxidative stage)
Step 1 of 3: glucose-6-phosphate dehydrogenase (NADP(+)) (EC 1.1.1.49); glucose-6-phosphate dehydrogenase [NAD(P)(+)] (EC 1.1.1.363). Genes: zwf (XthCFBP4691_03550, A0A2S6ZJY6)
  D-glucose 6-phosphate + NADP(+) = 6-phospho-D-glucono-1,5-lactone + NADPH + H(+) [RHEA:15841]
Step 2 of 3: 6-phosphogluconolactonase (EC 3.1.1.31). Genes: XthCFBP4691_03540 (A0A2S6ZK45)
  6-phospho-D-glucono-1,5-lactone + H2O = 6-phospho-D-gluconate + H(+) [RHEA:12556]

Not placed at a step:
Other members. Genes: gnd (XthCFBP4691_06800, A0A2S6ZHC2)
